Pathway: Sulfur metabolism - Psychrobacter cryohalolentis
KEGG pathway pcr00920
Organism: Psychrobacter cryohalolentis (Prokaryotes > Bacteria > other Gammaproteobacteria > Psychrobacter)
Genes are placed on KEGG's reference pathway by orthology. The organism may not use every step.
Class: Metabolism > Energy metabolism

Dimethylsulfoniopropionate (DMSP) degradation, demethylation pathway, DMSP => methanethiol (module M00990, partly present)
Step 1: S,S-Dimethyl-beta-propiothetin => 3-(Methylthio)propanoate. Reaction R10333. No gene is listed for this step.
Step 2: 3-(Methylthio)propanoate => 3-(Methylthio)propanoyl-CoA. ATP + 3-(Methylthio)propanoate + CoA <=> AMP + Diphosphate + 3-(Methylthio)propanoyl-CoA (R10820, EC 6.2.1.44). Catalysed by 3-(methylthio)propionyl---CoA ligase: Pcryo_0193.
Step 3: 3-(Methylthio)propanoyl-CoA => 3-(Methylthio)acryloyl-CoA. 3-(Methylthio)propanoyl-CoA + Acceptor <=> 3-(Methylthio)acryloyl-CoA + Reduced acceptor (R11130, EC 1.3.99.41). Catalysed by 3-(methylsulfanyl)propanoyl-CoA dehydrogenase: Pcryo_1452, Pcryo_0148, Pcryo_1453.
Step 4: 3-(Methylthio)acryloyl-CoA => Methanethiol + Acetaldehyde. Reaction R10936. No gene is listed for this step.

Further reactions
Sulfate <=> Adenylyl sulfate. ATP + Sulfate <=> Diphosphate + Adenylyl sulfate (R00529, EC 2.7.7.4). Catalysed by sulfate adenylyltransferase: Pcryo_1393.
3'-Phosphoadenylyl sulfate => Sulfite. Thioredoxin + 3'-Phosphoadenylyl sulfate <=> Thioredoxin disulfide + Sulfite + Adenosine 3',5'-bisphosphate (R02021, EC 1.8.4.8). Catalysed by phosphoadenosine phosphosulfate reductase: Pcryo_1396.
Sulfite <=> Hydrogen sulfide. Hydrogen sulfide + 3 NADP+ + 3 H2O <=> Sulfite + 3 NADPH + 3 H+ (R00858, EC 1.8.1.2). Catalysed by sulfite reductase (NADPH) hemoprotein beta-component: Pcryo_1394.
L-Serine => O-Acetyl-L-serine. L-Serine + Acetyl-CoA <=> O-Acetyl-L-serine + CoA (R00586, EC 2.3.1.30). Catalysed by serine O-acetyltransferase: Pcryo_1210.
O-Succinyl-L-homoserine + Hydrogen sulfide => Succinate + L-Homocysteine. O-Succinyl-L-homoserine + Hydrogen sulfide <=> L-Homocysteine + Succinate (R01288, EC 2.5.1.-). Catalysed by O-succinylhomoserine sulfhydrylase: Pcryo_0798.
L-Homoserine => O-Succinyl-L-homoserine. Succinyl-CoA + L-Homoserine <=> CoA + O-Succinyl-L-homoserine (R01777, EC 2.3.1.46). Catalysed by homoserine O-acetyltransferase/O-succinyltransferase: Pcryo_0414.

Other genes on the map
Pcryo_1390: Thiosulphate-binding protein [K02048]
Pcryo_1391: Thiosulphate-binding protein [K23163]
Pcryo_1389: Sulfate ABC transporter, permease protein CysT [K02046]
Pcryo_1388: Sulfate ABC transporter, permease protein CysW [K02047]
Pcryo_1387: Sulphate transport system permease protein 1 [K02045; EC 7.3.2.3]
